EMBL GEMs Legionella longbeachae NSW150: Membrane Metabolism
Organism: Legionella longbeachae NSW150
12 reactions and 5 genes.
The model file names no subsystems; reactions are grouped by the subsystem or pathway that their identifiers have in BiGG, VMH, KEGG or MetaCyc, so a group may be only a fragment of its pathway.

- 3 H+ + (S)-Methylmalonyl-CoA + 2 NADPH + Arachidic acid -> CO2 + CoA + H2O + 2 NADP+ + Methyl behenic acid in the cytosol. FASm220, encoded by LLO_RS16065.
- 3 H+ + (S)-Methylmalonyl-CoA + 2 NADPH + Methyl behenic acid -> CO2 + CoA + H2O + 2 NADP+ + Dimethyl lignoceric acid in the cytosol. FASm240, encoded by LLO_RS16065.
- 3 H+ + (S)-Methylmalonyl-CoA + 2 NADPH + Dimethyl lignoceric acid -> CO2 + CoA + H2O + 2 NADP+ + Tri-methyl hexacosanoate in the cytosol. FASm260, encoded by LLO_RS16065.
- 3 H+ + (S)-Methylmalonyl-CoA + 2 NADPH + Tri-methyl hexacosanoate -> CO2 + CoA + H2O + 2 NADP+ + Tetra-methyl octacosanoate in the cytosol. FASm280, encoded by LLO_RS16065.
- 2 H+ + 2 Tetra-methyl octacosanoate + Phthiocerol A -> 2 H2O + Phthiocerol dimycocerosate A (Mtb) in the cytosol. PDIMAS, encoded by LLO_RS05025.
- Acyl carrier protein + Arachidyl coenzyme A <-> CoA + Eicosanoyl-ACP (n-C20:0) in the cytosol. ARACHTA, no gene assigned.
- 14 H+ + 2 Malonyl-CoA + 2 (S)-Methylmalonyl-CoA + 10 NADPH + Eicosanoyl-ACP (n-C20:0) -> 2 CO2 + 4 CoA + 5 H2O + 10 NADP+ + Phthiocerol precursor bound ACP in the cytosol. PREPTHS, encoded by LLO_RS05020 and LLO_RS17395 and LLO_RS16065.
- H2O + Phthiocerol precursor bound ACP -> Acyl carrier protein + H+ + Phthiocerol precursor in the cytosol. PREPHACPH, no gene assigned.
- Acyl carrier protein + Phthiocerol precursor bound coenzyme A <-> CoA + Phthiocerol precursor bound ACP in the cytosol. PREPTTA, no gene assigned.
- ATP + CoA + Phthiocerol precursor -> AMP + Diphosphate + Phthiocerol precursor bound coenzyme A in the cytosol. FACOALPREPH, encoded by LLO_RS13200.
- H+ + Phthiocerol precursor -> CO2 + Phthiodolone in the cytosol. PHTHDLS, no gene assigned.
- S-Adenosyl-L-methionine + NADPH + Phthiodolone -> S-Adenosyl-L-homocysteine + NADP+ + Phthiocerol A in the cytosol. PHTHS, no gene assigned.

Genes: LLO_RS13200, LLO_RS16065, LLO_RS05025, LLO_RS05020, LLO_RS17395